Coenzyme metabolism > iron-sulfur cluster assembly machinery > mitochondrial ISC system > assembly phase > scaffold protein (ISU)
Schrenkiella parvula, MapMan bin assignment (PLAZA 5.0)

Identifier: 7.11.2.1.2
Parent bin: Coenzyme metabolism > iron-sulfur cluster assembly machinery > mitochondrial ISC system > assembly phase

Genes assigned to this bin (1):
- Sp7g20350
